A KEGG organism pathway
Organism: Secondary endosymbiont of Ctenarytaina eucalypti (Prokaryotes > Bacteria > Enterobacteria > unclassified aphid symbionts)
The steps and any description are KEGG's general ones. This genome's genes are matched to them by orthology.

Genes
  A359_02190: response regulator with CheY-like receiver domain and winged-helix DNA-binding domain [K07662]
  A359_07460: putative PLP-dependent enzyme possibly involved in cell wall biogenesis [K07806; EC 2.6.1.87]
  A359_00010: chromosomal replication initiator protein DnaA [K02313]
  A359_02160: anaerobic c4-dicarboxylate membrane transporter family protein [K07792]
  A359_09330: carbon storage regulator CsrA [K03563]
  A359_04990: cAMP-binding protein [K10914]

Name of this pathway: Two-component system - Secondary endosymbiont of Ctenarytaina eucalypti
KEGG pathway sect02020
Class: Environmental Information Processing > Signal transduction
